IMP biosynthesis via de novo pathway in Culex quinquefasciatus

Class: Purine metabolism. Proteins placed by automatic annotation (unreviewed entries).

Sub-pathway: 5-amino-1-(5-phospho-D-ribosyl)imidazole-4-carboxamide from 5-amino-1-(5-phospho-D-ribosyl)imidazole-4-carboxylate
Step 2 of 2: adenylosuccinate lyase (EC 4.3.2.2). Genes: 6033894 (B0W6F1)
  N(6)-(1,2-dicarboxyethyl)-AMP = fumarate + AMP [RHEA:16853]
  (2S)-2-[5-amino-1-(5-phospho-beta-D-ribosyl)imidazole-4-carboxamido]succinate = 5-amino-1-(5-phospho-beta-D-ribosyl)imidazole-4-carboxamide + fumarate [RHEA:23920]

Sub-pathway: IMP from 5-formamido-1-(5-phospho-D-ribosyl)imidazole-4-carboxamide
Step 1 of 1: IMP cyclohydrolase (EC 3.5.4.10); phosphoribosylaminoimidazolecarboxamide formyltransferase (EC 2.1.2.3). Genes: 6033704 (B0W5Z3)
  IMP + H2O = 5-formamido-1-(5-phospho-D-ribosyl)imidazole-4-carboxamide [RHEA:18445]
  (6R)-10-formyltetrahydrofolate + 5-amino-1-(5-phospho-beta-D-ribosyl)imidazole-4-carboxamide = 5-formamido-1-(5-phospho-D-ribosyl)imidazole-4-carboxamide + (6S)-5,6,7,8-tetrahydrofolate [RHEA:22192]
  10-formyldihydrofolate + 5-amino-1-(5-phospho-beta-D-ribosyl)imidazole-4-carboxamide = 5-formamido-1-(5-phospho-D-ribosyl)imidazole-4-carboxamide + 7,8-dihydrofolate [RHEA:59144]

Sub-pathway: N(1)-(5-phospho-D-ribosyl)glycinamide from 5-phospho-alpha-D-ribose 1-diphosphate
Step 1 of 2: amidophosphoribosyltransferase (EC 2.4.2.14). Genes: 6041276 (B0WPC9)
  5-phospho-beta-D-ribosylamine + L-glutamate + diphosphate = 5-phospho-alpha-D-ribose 1-diphosphate + L-glutamine + H2O [RHEA:14905]

Sub-pathway: N(2)-formyl-N(1)-(5-phospho-D-ribosyl)glycinamide from N(1)-(5-phospho-D-ribosyl)glycinamide (10-formyl THF route)
Step 1 of 1: phosphoribosylglycinamide formyltransferase 1 (EC 2.1.2.2). Genes: 6041559 (B0WQ21)
  N(1)-(5-phospho-beta-D-ribosyl)glycinamide + (6R)-10-formyltetrahydrofolate = N(2)-formyl-N(1)-(5-phospho-beta-D-ribosyl)glycinamide + (6S)-5,6,7,8-tetrahydrofolate + H(+) [RHEA:15053]

Not placed at a step:
Other members. Genes: 6041277 (B0WPD0), 6041560 (B0WQ22)
